Histidine metabolism - Ferriphaselus amnicola
KEGG pathway fam00340
Organism: Ferriphaselus amnicola (Prokaryotes > Bacteria > Betaproteobacteria > Ferriphaselus)
Derived from the reference map by orthology, which does not show that the pathway is active here.
Only part of this genome's gene assignments is listed here.
Class: Metabolism > Amino acid metabolism

## Reactions
  1-(5-Phospho-D-ribosyl)-ATP => Phosphoribosyl-AMP. 1-(5-Phospho-D-ribosyl)-ATP + H2O <=> Phosphoribosyl-AMP + Diphosphate (R04035, EC 3.6.1.31). Catalysed by phosphoribosyl-ATP pyrophosphohydrolase: OYT1_ch0395.
  3-(Imidazol-4-yl)-2-oxopropyl phosphate <=> L-Histidinol phosphate. L-Histidinol phosphate + 2-Oxoglutarate <=> 3-(Imidazol-4-yl)-2-oxopropyl phosphate + L-Glutamate (R03243, EC 2.6.1.9). Catalysed by histidinol-phosphate aminotransferase: OYT1_ch0388, OYT1_ch1225.

## Modules complete in this genome
  Histidine biosynthesis, PRPP => histidine (M00026)
